MapMan bin: RNA processing > pre-mRNA splicing > U12-type-intron-specific minor spliceosome > U11 small nuclear ribonucleoprotein particle (snRNP) > protein factor (U11-35K)
Species: Lotus japonicus
Database: MapMan bin assignment (PLAZA 5.0)
Identifier: 16.2.4.1.1
Parent bin: RNA processing > pre-mRNA splicing > U12-type-intron-specific minor spliceosome > U11 small nuclear ribonucleoprotein particle (snRNP)

Genes assigned to this bin (1):
- Lj1g0005305
